A KEGG organism pathway
Organism: Mycolicibacter hiberniae (Prokaryotes > Bacteria > Actinomycetota > Mycolicibacter)
Projected from a reference pathway through KEGG orthologs, so not all of it need apply to this organism.

## Genes
  MHIB_11640: membrane protein [K01551; EC 7.3.2.7, 7.3.-.-]
  secA2 (MHIB_13920): protein translocase subunit SecA 2 [K03070; EC 7.4.2.8]
  secA1 (MHIB_24250): protein translocase subunit SecA 1 [K03070; EC 7.4.2.8]
  MHIB_18170: preprotein translocase subunit SecD [K03072]
  secE (MHIB_01760): preprotein translocase subunit SecE [K03073]
  secF (MHIB_18160): preprotein translocase subunit SecF [K03074]
  MHIB_17180: preprotein translocase subunit SecG [K03075]
  secY (MHIB_27420): preprotein translocase subunit SecY [K03076]
  lepB (MHIB_20640): signal peptidase I [K03100; EC 3.4.21.89]
  MHIB_16340: hypothetical protein [K03101; EC 3.4.23.36]
  ffh (MHIB_20740): signal recognition particle protein [K03106; EC 3.6.5.4]
  ftsY (MHIB_20850): fused signal recognition particle receptor [K03110]
  tatA (MHIB_15740): sec-independent protein translocase protein TatA [K03116]
  tatB (MHIB_07130): sec-independent protein translocase protein TatB [K03117]
  tatC (MHIB_15730): sec-independent protein translocase protein TatC [K03118]
  yajC (MHIB_18180): preprotein translocase subunit YajC [K03210]
  MHIB_36240: YidC/Oxa1 family membrane protein insertase [K03217]

The pathway described above: Protein export - Mycolicibacter hiberniae
KEGG pathway mhib03060
Class: Genetic Information Processing > Folding, sorting and degradation
